Organism: Sorghum bicolor
Source: MapMan bin assignment (PLAZA 5.0)

Subgroup 1 (5):
LOC8061518 LOC8069134 LOC8075639 LOC8084918 LOC8155439

UAP56-associated factor (1):
LOC8069862

MapMan bin: RNA processing > messenger ribonucleoparticle (mRNP) export > TREX/THO mRNP trafficking complex > mRNA export adaptor activities
Identifier: 16.10.1.2
Parent bin: RNA processing > messenger ribonucleoparticle (mRNP) export > TREX/THO mRNP trafficking complex
Child terms with annotated genes: RNA processing > messenger ribonucleoparticle (mRNP) export > TREX/THO mRNP trafficking complex > mRNA export adaptor activities > mRNA-binding adaptor (ALY/Tho4) (5); RNA processing > messenger ribonucleoparticle (mRNP) export > TREX/THO mRNP trafficking complex > mRNA export adaptor activities > UAP56-associated factor (UIEF) (1)
